RNA polymerase in Halanaerobium hydrogeniformans sapolanicus

Genome GCF_000166415.1 (Clostridia); 7 of 16 orthologous groups present.

- RpoA, DNA-directed RNA polymerase, alpha subunit/40 kD subunit (COG0202): HALSA_RS09635 (WP_013406383.1, 314 aa)
- RpoB, DNA-directed RNA polymerase, beta subunit/140 kD subunit (COG0085): HALSA_RS09810 (WP_041595822.1, 1085 aa)
- RpoC, DNA-directed RNA polymerase, beta' subunit/160 kD subunit (COG0086): HALSA_RS09805 (WP_013406416.1, 1159 aa)
- RpoD, DNA-directed RNA polymerase, sigma subunit (sigma70/sigma32) (COG0568): HALSA_RS08460 (WP_041596030.1, 355 aa)
- RpoE, DNA-directed RNA polymerase specialized sigma subunit, sigma24 family (COG1595): HALSA_RS02340 (WP_013405036.1, 208 aa), HALSA_RS09855 (WP_049773933.1, 217 aa)
- RpoN, DNA-directed RNA polymerase specialized sigma subunit, sigma54 homolog (COG1508): HALSA_RS04895 (WP_013405501.1, 364 aa)
- RpoZ, DNA-directed RNA polymerase, subunit K/omega (COG1758): HALSA_RS08055 (WP_013406087.1, 67 aa)
Not found in this genome: RpoE (COG3343), RpoEps (COG5503), RpoF (COG1460), FliA (COG1191), RPB5 (COG2012), RPB7 (COG1095), RPB9 (COG1594), RPB11 (COG1761), RPC10 (COG1996)
